Target: Ap1b1
Organism: Rattus norvegicus (translated from human by orthology)
Evidence: text mining, prediction, high-throughput screens or automatic expansion of pathway diagrams; not curated as such by hand
Identifier: A0A0G2K2V2

Text-mined or predicted regulation:
- Transcription factors without a cited paper, each regulates transcription of Ap1b1: A0A8I5ZMQ8, Egr1, Foxa1, Gata3, Hnf4a, Mitf, Tfap2c [PAZAR, DoRothEA confidence D]; Bach2 [ARACNe-GTEx, ReMap, DoRothEA confidence C]; E2f4 [ARACNe-GTEx, PAZAR, DoRothEA confidence D]; Ets1 [JASPAR, PAZAR, DoRothEA confidence C]; Mnt, Nr5a2, Tfap2a [ReMap, DoRothEA confidence D]; Spi1 [ARACNe-GTEx, ENCODE-proximal, PAZAR, DoRothEA confidence D]